Organism: Anthoceros agrestis
Source: MapMan bin assignment (PLAZA 5.0)

Genes assigned to this bin (1):
- AagrBONN_evm.TU.Sc2ySwM_340.348

MapMan bin: Protein biosynthesis > ribosome biogenesis > small ribosomal subunit (SSU) > SSU processome > pre-40S ribosomal subunit nuclear assembly > UtpB module > assembly factor (UTP21)
Identifier: 17.1.3.2.1.3.2
Parent bin: Protein biosynthesis > ribosome biogenesis > small ribosomal subunit (SSU) > SSU processome > pre-40S ribosomal subunit nuclear assembly > UtpB module
